# Predicted complex LONRF3-RFPL4B-ZNF784
Organism: Homo sapiens
Complex Portal accession: CPX-16975

Components:
LONRF3 (LON peptidase N-terminal domain and RING finger protein 3, UniProt Q496Y0)
RFPL4B (Ret finger protein-like 4B, UniProt Q6ZWI9)
ZNF784 (Zinc finger protein 784, UniProt Q8NCA9)

hu.MAP: huMAP3_11542.1
Evidence: machine learning method evidence used in automatic assertion (ECO:0008004)